MapMan bin: Protein biosynthesis > aminoacyl-tRNA synthetase activities > glycine-tRNA ligase
Species: Zoysia japonica ssp. nagirizaki
Database: MapMan bin assignment (PLAZA 5.0)
Identifier: 17.2.9
Parent bin: Protein biosynthesis > aminoacyl-tRNA synthetase activities

Genes assigned to this bin (1):
- Zjn_sc00015.1.g06860.1.am.mkhc
